Organism: Salegentibacter salinarum. Proteins placed by automatic annotation (unreviewed entries).

Member: 6-carboxytetrahydropterin synthase (EC 4.1.2.50). Genes: APR41_16165 (A0A2N0TX22), APR41_00810 (A0A2N0U3J1)
  7,8-dihydroneopterin 3'-triphosphate + H2O = 6-carboxy-5,6,7,8-tetrahydropterin + triphosphate + acetaldehyde + 2 H(+) [RHEA:27966]
Member: 7-carboxy-7-deazaguanine synthase (EC 4.3.99.3). Genes: queE (APR41_09575, A0A2N0TPA5)
  6-carboxy-5,6,7,8-tetrahydropterin + H(+) = 7-carboxy-7-carbaguanine + NH4(+) [RHEA:27974]

Pathway: 7-cyano-7-deazaguanine biosynthesis (purine metabolism) in Salegentibacter salinarum.
